Gluconeogenesis in Candidatus Methanomassiliicoccus intestinalis Issoire-Mx1

Genome GCF_000404225.1 (Thermoplasmatota); 2 of 6 orthologous groups present.

- PpsA, Phosphoenolpyruvate synthase/pyruvate phosphate dikinase (COG0574; EC 2.7.9.1;EC 2.7.9.2): H729_RS06245 (WP_020449162.1, 769 aa)
  pyruvate + phosphate + ATP = phosphoenolpyruvate + AMP + diphosphate + H(+); pyruvate + ATP + H2O = phosphoenolpyruvate + AMP + phosphate + 2 H(+)
- SuhB, Archaeal fructose-1,6-bisphosphatase (COG0483; EC 3.1.3.11): H729_RS01295 (WP_187289322.1, 257 aa)
  beta-D-fructose 1,6-bisphosphate + H2O = beta-D-fructose 6-phosphate + phosphate
Not found in this genome: PckA (COG1866), PckG (COG1274), Fbp (COG0158), FbpC (COG3855)
